Tyrosine metabolism in Xenopus laevis
Subsystem of Path2Models BMID000000140919, a genome-scale metabolic model of Xenopus laevis. It holds 39 reactions and 23 genes.
The model assigns no subsystems; reactions are grouped by the KEGG pathway of their KEGG reaction, so a group may be only a fragment of its pathway. Arrows are two-way because the pipeline did not curate directions.

- H(+) + H(+) + vanillylmandelate + NADPH ⇌ 3-methoxy-4-hydroxyphenylglycolaldehyde + H2O + NADP(+) in the intracellular. 3-Methoxy-4-hydroxyphenylglycolaldehyde:NADP+ oxidoreductase (EC 1.2.1.5), encoded by aldh3b1.L or aldh1a3.L. KEGG R04892.
- H2O + dioxygen + L-Normetanephrine ⇌ NH4(+) + 3-methoxy-4-hydroxyphenylglycolaldehyde + hydrogen peroxide in the intracellular. L-Normetanephrine:oxygen oxidoreductase (deaminating) (copper-containing) (EC 1.4.3.4), encoded by maoa.L. KEGG R04893.
- 2 H(+) + NADH(2-) + vanillylmandelate ⇌ 3-methoxy-4-hydroxyphenylglycolaldehyde + H2O + NAD(+) in the intracellular. 3-Methoxy-4-hydroxyphenylglycolaldehyde:NAD+ oxidoreductase (EC 1.2.1.3, 1.2.1.5), encoded by aldh3b1.L or aldh1a3.L. KEGG R04891.
- H(+) + H2O + dioxygen + Metanephrine ⇌ H(+) + 3-methoxy-4-hydroxyphenylglycolaldehyde + hydrogen peroxide + methylammonium in the intracellular. L-Metanephrine:oxygen oxidoreductase (deaminating) (flavin-containing) (EC 1.4.3.4), encoded by maoa.L. KEGG R04894.
- H2O + R-adrenaline + dioxygen ⇌ 3,4-dihydroxymandelaldehyde + hydrogen peroxide + methylammonium in the intracellular. 4-[(1R)-1-Hydroxy-2-(methylamino)ethyl]-1,2-benzenediol:oxygen oxidoreductase(deaminating)(flavin-containing) (EC 1.4.3.4), encoded by maoa.L. KEGG R02919.
- H(+) + H2O + dioxygen + noradrenaline ⇌ H(+) + NH4(+) + 3,4-dihydroxymandelaldehyde + hydrogen peroxide in the intracellular. 4-[(1R)-2-Amino-1-hydroxyethyl]-1,2-benzenediol:oxygen oxidoreductase(deaminating)(flavin-containing) (EC 1.4.3.4), encoded by maoa.L. KEGG R02532.
- H(+) + H(+) + NADH(2-) + 3,4-dihydroxymandelate ⇌ 3,4-dihydroxymandelaldehyde + H2O + NAD(+) in the intracellular. 3,4-Dihydroxymandelaldehyde:NAD+ oxidoreductase (EC 1.2.1.3, 1.2.1.5), encoded by aldh3b1.L or aldh1a3.L. KEGG R04882.
- H(+) + H(+) + 3,4-dihydroxymandelate + NADPH ⇌ 3,4-dihydroxymandelaldehyde + H2O + NADP(+) in the intracellular. 3,4-Dihydroxymandelaldehyde:NADP+ oxidoreductase (EC 1.2.1.5), encoded by aldh3b1.L or aldh1a3.L. KEGG R04883.
- 3,4-dihydroxyphenylethyleneglycol + NAD(+) ⇌ H(+) + NADH(2-) + 3,4-dihydroxymandelaldehyde in the intracellular. 3,4-dihydroxyphenylethyleneglycol:NAD+ oxidoreductase (EC 1.1.1.1), encoded by adh1c.S or adh6.L or MGC83376 or adh5.L or adh7.S. KEGG R04880.
- 2 H(+) + NADH(2-) + (3,4-dihydroxyphenyl)acetate ⇌ 3,4-dihydroxyphenylacetaldehyde + H2O + NAD(+) in the intracellular. 3,4-Dihydroxyphenylacetaldehyde:NAD+ oxidoreductase (EC 1.2.1.29, 1.2.1.3, 1.2.1.5), encoded by aldh3b1.L or aldh1a3.L. KEGG R03300.
- H(+) + H(+) + NADPH + (3,4-dihydroxyphenyl)acetate ⇌ 3,4-dihydroxyphenylacetaldehyde + H2O + NADP(+) in the intracellular. 3,4-Dihydroxyphenylacetaldehyde:NADP+ oxidoreductase (EC 1.2.1.5), encoded by aldh3b1.L or aldh1a3.L. KEGG R03302.
- H2O + dopamine + dioxygen ⇌ 3,4-dihydroxyphenylacetaldehyde + NH4(+) + hydrogen peroxide in the intracellular. 4-(2-Aminoethyl)-1,2-benzenediol:oxygen oxidoreductase(deaminating)(flavin-containing) (EC 1.4.3.21, 1.4.3.4, 1.4.3.6, 1.4.9.2), encoded by maoa.L or aoc3.L. KEGG R04300.
- H2O + 3-methoxytyramine + dioxygen ⇌ NH4(+) + hydrogen peroxide + (4-hydroxy-3-methoxyphenyl)acetaldehyde in the intracellular. 3-Methoxytyramine:oxygen oxidoreductase (deaminating) (copper-containing) (EC 1.4.3.4), encoded by maoa.L. KEGG R04890.
- H2O + (4-hydroxy-3-methoxyphenyl)acetaldehyde + NAD(+) ⇌ H(+) + H(+) + NADH(2-) + homovanillate in the intracellular. 3-Methoxy-4-hydroxyphenylacetaldehyde:NAD+ oxidoreductase (EC 1.2.1.5), encoded by aldh3b1.L or aldh1a3.L. KEGG R04888.
- H(+) + S-adenosyl-L-homocysteine + homovanillate ⇌ S-adenosyl-L-methionine + (3,4-dihydroxyphenyl)acetate in the intracellular. S-Adenosyl-L-methionine:catechol O-methyltransferase (EC 2.1.1.6), encoded by comt.L. KEGG R03304.
- 2 H(+) + S-adenosyl-L-homocysteine + L-Normetanephrine ⇌ H(+) + S-adenosyl-L-methionine + noradrenaline in the intracellular. S-Adenosyl-L-methionine:catechol O-methyltransferase (EC 2.1.1.6), encoded by comt.L. KEGG R02534.
- 2 H(+) + S-adenosyl-L-homocysteine + Metanephrine ⇌ H(+) + S-adenosyl-L-methionine + R-adrenaline in the intracellular. S-Adenosyl-L-methionine:catechol O-methyltransferase (EC 2.1.1.6), encoded by comt.L. KEGG R02920.
- 2 H(+) + S-adenosyl-L-homocysteine + vanillylmandelate ⇌ H(+) + S-adenosyl-L-methionine + 3,4-dihydroxymandelate in the intracellular. S-Adenosyl-L-methionine:catechol O-methyltransferase (EC 2.1.1.6), encoded by comt.L. KEGG R04887.
- H(+) + S-adenosyl-L-homocysteine + 3-methoxy-4-hydroxyphenylglycol ⇌ S-adenosyl-L-methionine + 3,4-dihydroxyphenylethyleneglycol in the intracellular. S-Adenosyl-L-methionine:catechol O-methyltransferase (EC 2.1.1.6), encoded by comt.L. KEGG R04881.
- H(+) + S-adenosyl-L-homocysteine + 3-methoxytyramine ⇌ S-adenosyl-L-methionine + dopamine in the intracellular. S-Adenosyl-L-methionine:catechol O-methyltransferase (EC 2.1.1.6), encoded by comt.L. KEGG R04301.
- H(+) + L-dopa zwitterion ⇌ CO(2) + dopamine in the intracellular. 3,4-Dihydroxy-L-phenylalanine carboxy-lyase (EC 4.1.1.25, 4.1.1.28), encoded by ddc.L. KEGG R02080.
- CO(2) + homogentisate ⇌ 3-(4-hydroxyphenyl)pyruvate + dioxygen in the intracellular. 4-Hydroxyphenylpyruvate:oxygen oxidoreductase (hydroxylating,decarboxylating) (EC 1.13.11.27), encoded by LOC100037181 or hpd-like.2.L or hpd.L. KEGG R02521.
- 2-oxoglutarate + L-tyrosine zwitterion ⇌ 3-(4-hydroxyphenyl)pyruvate + L-glutamate in the intracellular. L-tyrosine:2-oxoglutarate aminotransferase (EC 2.6.1.1, 2.6.1.5, 2.6.1.57, 2.6.1.9), encoded by got2.L or got1.S. KEGG R00734.
- 3-(4-hydroxyphenyl)pyruvate ⇌ 3-(4-hydroxyphenyl)pyruvate in the intracellular. 3-(4-Hydroxyphenyl)pyruvate keto-enol-isomerase (EC 5.3.2.1), encoded by mif.L. KEGG R03342.
- H(+) + H2O + dioxygen + L-tyrosine zwitterion ⇌ H(+) + NH4(+) + 3-(4-hydroxyphenyl)pyruvate + hydrogen peroxide in the intracellular. L-Tyrosine:oxygen oxidoreductase (deaminating) (EC 1.4.3.2), encoded by got2.L or got1.S. KEGG R00729.
- pyruvate + L-tyrosine zwitterion ⇌ 3-(4-hydroxyphenyl)pyruvate + L-alanine zwitterion in the intracellular. L-tyrosine:pyruvate aminotransferase (EC 2.6.1.58), encoded by got2.L or got1.S. KEGG R09254.
- H2O + dioxygen + tyramine ⇌ NH4(+) + hydrogen peroxide + (4-hydroxyphenyl)acetaldehyde in the intracellular. Tyramine:oxygen oxidoreductase(deaminating)(flavin-containing) (EC 1.4.3.21, 1.4.3.22, 1.4.3.4, 1.4.3.6, 1.4.9.2), encoded by maoa.L or aoc3.L. KEGG R02382.
- H2O + (4-hydroxyphenyl)acetaldehyde + NAD(+) ⇌ 2 H(+) + NADH(2-) + 4-hydroxyphenylacetate in the intracellular. 4-Hydroxyphenylacetaldehyde:NAD+ oxidoreductase (EC 1.2.1.29, 1.2.1.5, 1.2.1.53), encoded by aldh3b1.L or aldh1a3.L. KEGG R02695.
- H2O + (4-hydroxyphenyl)acetaldehyde + NADP(+) ⇌ H(+) + H(+) + 4-hydroxyphenylacetate + NADPH in the intracellular. 4-Hydroxyphenylacetaldehyde:NADP+ oxidoreductase (EC 1.2.1.5), encoded by aldh3b1.L or aldh1a3.L. KEGG R02697.
- H2O + 2,5-dihydroxybenzaldehyde + NAD(+) ⇌ H(+) + H(+) + NADH(2-) + 2,5-dihydroxybenzoate in the intracellular. Gentisate aldehyde:NAD+ oxidoreductase (EC 1.2.1.29, 1.2.3.1), encoded by aox1.S. KEGG R02655.
- H2O + dioxygen + 2,5-dihydroxybenzaldehyde ⇌ H(+) + hydrogen peroxide + 2,5-dihydroxybenzoate in the intracellular. R02657 (EC 1.2.3.1), encoded by aox1.S. KEGG R02657.
- H(+) + 4-maleylacetoacetate ⇌ homogentisate + dioxygen in the intracellular. Homogentisate:oxygen 1,2-oxidoreductase (decyclizing) (EC 1.13.11.5), encoded by hgd.L. KEGG R02519.
- 5,6,7,8-tetrahydrobiopterin + dioxygen + L-tyrosine zwitterion ⇌ H2O + D-erythro-7,8-dihydrobiopterin + L-dopa zwitterion in the intracellular. L-Tyrosine,tetrahydrobiopterin:oxygen oxidoreductase (3-hydroxylating) (EC 1.14.16.2), encoded by th.S. KEGG R01815.
- dioxygen + 2 L-tyrosine zwitterion ⇌ 2 L-dopa zwitterion in the intracellular. 1,2-Benzenediol:oxygen oxidoreductase (EC 1.10.3.1, 1.14.18.1), encoded by th.S. KEGG R00031, R00731.
- 2 H2O + indole-5,6-quinone-2-carboxylate ⇌ 2 H(+) + 5,6-dihydroxyindole-2-carboxylate + dioxygen in the intracellular. 5,6-Dihydroxyindole-2-carboxylate:oxygen oxidoreductase (EC 1.14.18.-), encoded by tyrp1.L. KEGG R08965.
- H(+) + L-tyrosine zwitterion ⇌ CO(2) + tyramine in the intracellular. L-tyrosine carboxy-lyase (tyramine-forming) (EC 4.1.1.25, 4.1.1.28), encoded by ddc.L. KEGG R00736.
- H2O + (4-hydroxy-3-methoxyphenyl)acetaldehyde + NADP(+) ⇌ H(+) + H(+) + homovanillate + NADPH in the intracellular. 3-Methoxy-4-hydroxyphenylacetaldehyde:NADP+ oxidoreductase (EC 1.2.1.5), encoded by aldh3b1.L or aldh1a3.L. KEGG R04889.
- 4-maleylacetoacetate ⇌ 4-fumarylacetoacetate(2-) in the intracellular. 4-Maleylacetoacetate cis-trans-isomerase (EC 5.2.1.2), encoded by gstz1.L. KEGG R03181.
- H2O + 4-fumarylacetoacetate(2-) ⇌ H(+) + acetoacetate + fumarate(2-) in the intracellular. 4-fumarylacetoacetate fumarylhydrolase (EC 3.7.1.2), encoded by fah.L. KEGG R01364.